Nucleotide metabolism > pyrimidines > salvage pathway
Selaginella moellendorffii, MapMan bin assignment (PLAZA 5.0)

Identifier: 6.2.2
Parent bin: Nucleotide metabolism > pyrimidines
Child terms with annotated genes: Nucleotide metabolism > pyrimidines > salvage pathway > uridine/cytidine kinase (UCK) (2); Nucleotide metabolism > pyrimidines > salvage pathway > uracil phosphoribosyltransferase (UPP) (1)

Nucleotide metabolism > pyrimidines > salvage pathway > uridine/cytidine kinase (UCK) (2):
- SMO240G0042
- SMO340G0126

Nucleotide metabolism > pyrimidines > salvage pathway > uracil phosphoribosyltransferase (UPP) (1):
- SMO147G0009
